Regulon: LOC103875404 targets
Species: Brassica rapa
Database: PlantRegMap

Genes with the motif in their promoter (403):
LOC103858479, LOC103863970, LOC103853739, LOC103872312, LOC103827664, LOC103839122, LOC103836726, LOC103829902, LOC103861347, LOC103866735, LOC103827825, LOC103868913, LOC103832958, LOC103865874, LOC103837458, LOC103832778, LOC103845096, LOC103872104, LOC103865910, LOC103842736, LOC103847157, LOC103861007, LOC103842057, LOC103843411, LOC103875246,
LOC103858919, LOC103872440, LOC103859013, LOC103872285, LOC103845428, LOC103863677, LOC103844097, LOC103840047, TRNAL-CAG, LOC103833681, LOC103856863, LOC103865724, LOC103860671, LOC103829805, LOC103858025, LOC103866808, LOC103850739, LOC103845210, LOC103833802, LOC103853965, LOC103841602, LOC103846828, LOC103853996, LOC103849359, LOC103854021,
LOC103843611, LOC103866577, LOC103831895, LOC103839589, LOC103855624, LOC103864078, LOC103839543, LOC103828520, LOC103869651, LOC103874376, LOC103864742, LOC103864562, LOC103839291, LOC103861402, LOC103859879, LOC103855561, LOC103873375, LOC103832201, LOC103864787, LOC103835945, LOC103857851, LOC103851815, LOC103834221, LOC103849063, LOC103845431,
LOC103837072, LOC103831685, LOC103831791, LOC103839887, LOC103831561, LOC103869078, LOC103835131, LOC103829737, LOC103860885, LOC103856759, LOC103859411, LOC103870901, LOC103863293, LOC103854327, LOC103862083, LOC103848802, LOC103837149, LOC103866191, LOC103849607, LOC103838585, LOC103872759, LOC103871024, LOC103827534, LOC103865904, LOC103845864,
LOC103875419, LOC103872066, LOC103864123, LOC103847254, LOC103872570, LOC103839881, LOC103871608, LOC103832369, LOC103861976, LOC103845650, LOC103842912, LOC103872067, LOC103862173, LOC103872971, LOC103856808, LOC103851330, LOC103863599, LOC103830409, LOC103827672, LOC103863133, LOC103835602, LOC103871507, LOC103841386, LOC103842070, LOC103854619,
LOC103868781, LOC103843969, LOC103841373, LOC103874741, LOC103869832, LOC103864833, LOC103841470, LOC103860057, LOC103873733, LOC103861904, LOC103832947, LOC103862110, LOC103832677, LOC103874094, LOC103848841, LOC103836104, LOC103834285, LOC103859031, LOC103847715, LOC103850206, LOC103847122, LOC103853393, LOC103856472, LOC103854968, LOC103849737,
LOC103866117, LOC103863667, LOC103843191, LOC103871553, LOC103871308, LOC103862497, LOC103853235, LOC103870857, LOC103855905, LOC103848198, LOC103830791, LOC103855022, LOC103869133, LOC103860725, LOC103873665, LOC103848666, LOC103835949, LOC103851575, LOC103860440, LOC103866437, LOC103835908, LOC103856500, LOC103843395, LOC103870185, LOC103831231,
LOC103865088, LOC103873614, LOC103858422, LOC103856119, LOC103853670, LOC103859165, LOC103858063, LOC103837651, LOC103861977, LOC103834272, LOC103852044, LOC103851834, LOC103862510, LOC103872252, LOC103868205, LOC103858576, LOC103866332, LOC103832197, LOC103855685, LOC103855797, LOC103856629, LOC103842901, LOC103870602, LOC103871826, LOC103836033,
LOC103863475, LOC103829488, LOC103855210, LOC103837881, LOC103850375, LOC103834938, LOC103836403, LOC103859670, LOC103870090, LOC103839851, LOC103847546, LOC103869039, LOC103874494, LOC103830515, LOC103847031, LOC103832087, LOC103853032, LOC103833380, LOC103852410, LOC103871162, LOC103832910, LOC103866118, LOC103828833, LOC103859458, LOC103875218,
LOC103875432, LOC103850313, LOC103863646, LOC103862827, LOC103830870, LOC103835020, LOC103844394, LOC103857858, LOC103831346, LOC103849666, LOC103858626, LOC103855745, LOC103833971, LOC103834019, LOC103835752, LOC103840240, LOC103836310, LOC103858932, LOC103872054, LOC103870270, LOC103854757, LOC103873510, LOC103865488, LOC103845866, LOC103864532,
LOC103874828, LOC103870682, LOC103835783, LOC103860944, LOC103835221, LOC103858937, LOC103865762, LOC103873161, LOC103857315, LOC103850312, LOC103842957, LOC103872284, LOC103828669, LOC103835950, LOC103872535, LOC103837497, LOC103842692, LOC103837691, LOC103854487, LOC103861517, LOC103853380, LOC103859078, LOC103869628, LOC103852319, LOC103831556,
LOC103872760, LOC103872904, LOC103835711, LOC103857994, LOC103863997, LOC103862364, LOC103829044, LOC103840966, LOC103836333, LOC103844193, LOC103837562, LOC103875293, LOC103832861, LOC103857955, LOC103853314, LOC103830992, LOC103838259, LOC103863891, LOC103861190, LOC103829787, LOC103828322, LOC103843535, LOC103857186, LOC103861569, LOC103861425,
LOC103844618, LOC103863890, LOC103865486, LOC103862414, LOC103867208, LOC103869482, LOC103869352, LOC103842411, LOC103858685, LOC103856427, LOC103834554, LOC103857956, LOC103828607, LOC103832230, LOC103847180, LOC103851848, LOC103870791, LOC103845427, LOC103859449, LOC103828954, LOC103831850, LOC103844322, LOC103831546, LOC103838094, LOC103869692,
LOC103834825, LOC103873106, LOC103871275, LOC103859234, LOC103845173, LOC103828487, LOC103845884, LOC103838354, LOC103866509, LOC103829444, LOC103873788, LOC103861445, LOC103867167, TRNAV-CAC, LOC103856473, LOC103829027, LOC103838428, LOC103855853, LOC103833075, LOC103862805, LOC103852719, LOC103863256, LOC103831880, LOC103850257, LOC103870382,
LOC103850683, LOC103866819, LOC103849668, LOC103840831, LOC103831952, LOC103858220, LOC103841990, LOC103874819, LOC103833273, TRNAA-AGC, LOC103840650, LOC103851813, LOC103853215, LOC103831195, LOC103873942, LOC103850146, LOC103843863, LOC103861884, LOC103844284, LOC103867969, LOC103857374, LOC103859483, LOC103852745, LOC103829165, LOC103854419,
LOC103851248, LOC103828239, LOC103831800, LOC103843525, LOC103868751, LOC103832738, LOC103836354, LOC103852818, LOC103837757, LOC103868832, LOC103839853, LOC103875262, LOC103840751, LOC103867274, LOC103835948, LOC103864052, LOC103870856, LOC103856069, LOC103844491, LOC103859881, LOC103860278, TRNAI-UAU, LOC103829509, LOC103874399, LOC103850286,
LOC103865166, LOC103862099, LOC103851807
